One carbon pool by folate - Lysobacter capsici
KEGG pathway lcp00670
Organism: Lysobacter capsici (Prokaryotes > Bacteria > other Gammaproteobacteria > Lysobacter)
Derived from the reference map by orthology, which does not show that the pathway is active here.
Class: Metabolism > Metabolism of cofactors and vitamins

[C1-unit interconversion, prokaryotes (module M00140, partly present)]
(1) Tetrahydrofolate <=> 5,10-Methylenetetrahydrofolate. 5,10-Methylenetetrahydrofolate + Glycine + H2O <=> Tetrahydrofolate + L-Serine (R00945, EC 2.1.2.1). Catalysed by glycine hydroxymethyltransferase: LC55x_4303.
(2) 5,10-Methylenetetrahydrofolate <=> 5,10-Methenyltetrahydrofolate. 5,10-Methylenetetrahydrofolate + NADP+ <=> 5,10-Methenyltetrahydrofolate + NADPH (R01220, EC 1.5.1.5). Catalysed by methylenetetrahydrofolate dehydrogenase (NADP+) / methenyltetrahydrofolate cyclohydrolase: folD (LC55x_2347).
(3) 5,10-Methenyltetrahydrofolate <=> 10-Formyltetrahydrofolate. 5,10-Methenyltetrahydrofolate + H2O <=> 10-Formyltetrahydrofolate + H+ (R01655, EC 3.5.4.9). Catalysed by methylenetetrahydrofolate dehydrogenase (NADP+) / methenyltetrahydrofolate cyclohydrolase: folD.
(4) 10-Formyltetrahydrofolate <=> Tetrahydrofolate. Reaction R00943. No gene is listed for this step.

[Further reactions]
* 5-Methyltetrahydrofolate <=> Tetrahydrofolate. 5-Methyltetrahydrofolate + L-Homocysteine <=> Tetrahydrofolate + L-Methionine (R00946, EC 2.1.1.13). Catalysed by 5-methyltetrahydrofolate--homocysteine methyltransferase: LC55x_2823, metH (LC55x_2824).
* Tetrahydrofolate <=> 5,10-Methylenetetrahydrofolate. [Protein]-S8-aminomethyldihydrolipoyllysine + Tetrahydrofolate <=> Dihydrolipoylprotein + 5,10-Methylenetetrahydrofolate + Ammonia (R04125, EC 2.1.2.10). Catalysed by glycine cleavage system T protein (aminomethyltransferase): gcvT (LC55x_1190).
* 5,10-Methylenetetrahydrofolate <=> Dihydrofolate. dUMP + 5,10-Methylenetetrahydrofolate <=> Dihydrofolate + dTMP (R02101, EC 2.1.1.45). Catalysed by thymidylate synthase: thyA (LC55x_4102).
* Dihydrofolate <=> Tetrahydrofolate. Tetrahydrofolate + NAD+ <=> Dihydrofolate + NADH + H+ (R00936, EC 1.5.1.3). Catalysed by dihydrofolate reductase: dhfrIII (LC55x_4100).
* Dihydrofolate <=> Tetrahydrofolate. Tetrahydrofolate + NADP+ <=> Dihydrofolate + NADPH + H+ (R00939, EC 1.5.1.3). Catalysed by dihydrofolate reductase: dhfrIII.
* 5,10-Methylenetetrahydrofolate => 5-Methyltetrahydrofolate. 5-Methyltetrahydrofolate + NAD+ <=> 5,10-Methylenetetrahydrofolate + NADH + H+ (R07168, EC 1.5.1.54). Catalysed by methylenetetrahydrofolate reductase (NADH): metF (LC55x_1144).
* 5,10-Methenyltetrahydrofolate => Folinic acid. Folinic acid <=> 5,10-Methenyltetrahydrofolate + H2O (R02300, EC 2.1.2.10). Catalysed by glycine cleavage system T protein (aminomethyltransferase): gcvT.
* Folinic acid => 5,10-Methenyltetrahydrofolate. ATP + Folinic acid + H+ <=> ADP + Orthophosphate + 5,10-Methenyltetrahydrofolate (R02301, EC 6.3.3.2). Catalysed by 5-formyltetrahydrofolate cyclo-ligase: LC55x_0994.
* 5,10-Methenyltetrahydrofolate => Tetrahydrofolate. 5'-Phosphoribosylglycinamide + 5,10-Methenyltetrahydrofolate + H2O <=> 5'-Phosphoribosyl-N-formylglycinamide + Tetrahydrofolate (R04326, EC 2.1.2.2). Catalysed by phosphoribosylglycinamide formyltransferase 1: purN (LC55x_1334).
* 10-Formyltetrahydrofolate => Tetrahydrofolate. L-Methionyl-tRNA + 10-Formyltetrahydrofolate <=> Tetrahydrofolate + N-Formylmethionyl-tRNA (R03940, EC 2.1.2.9). Catalysed by methionyl-tRNA formyltransferase: fmt (LC55x_4921).
* 10-Formyltetrahydrofolate <=> Tetrahydrofolate. 10-Formyltetrahydrofolate + 5'-Phosphoribosylglycinamide <=> Tetrahydrofolate + 5'-Phosphoribosyl-N-formylglycinamide (R04325, EC 2.1.2.2). Catalysed by phosphoribosylglycinamide formyltransferase 1: purN.
* 10-Formyltetrahydrofolate <=> Tetrahydrofolate. 10-Formyltetrahydrofolate + 1-(5'-Phosphoribosyl)-5-amino-4-imidazolecarboxamide <=> Tetrahydrofolate + 1-(5'-Phosphoribosyl)-5-formamido-4-imidazolecarboxamide (R04560, EC 2.1.2.3). Catalysed by phosphoribosylaminoimidazolecarboxamide formyltransferase / IMP cyclohydrolase: purH (LC55x_0857).
* Folate => Tetrahydrofolate. Tetrahydrofolate + 2 NAD+ <=> Folate + 2 NADH + 2 H+ (R00937, EC 1.5.1.3). Catalysed by dihydrofolate reductase: dhfrIII.
* Folate => Tetrahydrofolate. Tetrahydrofolate + 2 NADP+ <=> Folate + 2 NADPH + 2 H+ (R00940, EC 1.5.1.3). Catalysed by dihydrofolate reductase: dhfrIII.
* Folate <=> Dihydrofolate. Dihydrofolate + NAD+ <=> Folate + NADH + H+ (R02235, EC 1.5.1.3). Catalysed by dihydrofolate reductase: dhfrIII.
* Folate <=> Dihydrofolate. Dihydrofolate + NADP+ <=> Folate + NADPH + H+ (R02236, EC 1.5.1.3). Catalysed by dihydrofolate reductase: dhfrIII.

[Modules complete in this genome]
* Tetrahydrofolate biosynthesis, GTP => THF (M00126)
* Cysteine biosynthesis, homocysteine + serine => cysteine (M00338)
* Glycine cleavage system (M00621)
